Organism: Vaccinium macrocarpon
Source: MapMan bin assignment (PLAZA 5.0)

Component (1):
vmacro21838

Component (1):
vmacro07854

MapMan bin: RNA processing > RNA modification > thiolation > CTU1-URM1 pathway > CTU1-CTU2 tRNA thiouridylase complex
Identifier: 16.5.5.1.4
Parent bin: RNA processing > RNA modification > thiolation > CTU1-URM1 pathway
Child terms with annotated genes: RNA processing > RNA modification > thiolation > CTU1-URM1 pathway > CTU1-CTU2 tRNA thiouridylase complex > component CTU1 (1); RNA processing > RNA modification > thiolation > CTU1-URM1 pathway > CTU1-CTU2 tRNA thiouridylase complex > component CTU2 (1)
